Organism: Sorghum bicolor
Source: MapMan bin assignment (PLAZA 5.0)

MRNA enzyme (1):
LOC8071691

MRNA cap methyltransferase (3):
LOC8069685, LOC8082859, LOC8062919

CBP80-CBP20 mRNA Cap-Binding complex (2):
LOC8082662, LOC8059673

MapMan bin: RNA processing > RNA 5'-end capping
Identifier: 16.1
Parent bin: RNA processing
Child terms with annotated genes: RNA processing > RNA 5'-end capping > mRNA capping enzyme (1); RNA processing > RNA 5'-end capping > mRNA cap methyltransferase (3); RNA processing > RNA 5'-end capping > CBP80-CBP20 mRNA Cap-Binding complex (CBC) (2)
